Glycine biosynthesis in Alkaliphilus serpentinus

Class: Amino-acid biosynthesis. Proteins placed by automatic annotation (unreviewed entries).

Sub-pathway: glycine from L-serine
Step 1 of 1: glycine hydroxymethyltransferase (EC 2.1.2.1). Genes: glyA (F8153_11785, A0A833M8Y7)
  (6R)-5,10-methylene-5,6,7,8-tetrahydrofolate + glycine + H2O = (6S)-5,6,7,8-tetrahydrofolate + L-serine [RHEA:15481]
